Organism: Rosa multiflora
Source: RmultifloraCyc enzyme list, placed on PMN pathways by enzyme name (computationally predicted pathway/genome database)

Steps:
1. GTP + H2O => H+ + formate + 7,8-dihydroneopterin 3'-triphosphate (EC 3.5.4.16)
   enzyme: GTP cyclohydrolase I, encoded by RMU_SC0001521.1_G000012, RMU_SC0002038.1_G000009, RMU_SSC0000372.1_G000031
2. 7,8-dihydroneopterin 3'-triphosphate + H2O => H+ + 7,8-dihydroneopterin 3'-phosphate + diphosphate (EC 3.6.1.67)
   no enzyme is linked to this step in the database
3. 7,8-dihydroneopterin 3'-phosphate + H2O => D-erythro-7,8-dihydroneopterin + phosphate (EC 3.6.1)
   no enzyme is linked to this step in the database
4. D-erythro-7,8-dihydroneopterin => glycolaldehyde + 6-(hydroxymethyl)-7,8-dihydropterin (EC 4.1.2.25)
   enzyme: dihydroneopterin aldolase, encoded by RMU_SC0035333.1_G000001, RMU_SC0041981.1_G000001, RMU_SC0008241.1_G000007
5. 6-(hydroxymethyl)-7,8-dihydropterin + ATP => H+ + (7,8-dihydropterin-6-yl)methyl diphosphate + AMP (EC 2.7.6.3)
   enzyme: 2-amino-4-hydroxy-6-hydroxymethyldihydropteridine diphosphokinase, encoded by RMU_SC0001911.1_G000056, RMU_SC0038441.1_G000001
6. chorismate + L-glutamine => 4-amino-4-deoxychorismate + L-glutamate (EC 2.6.1.85)
   enzyme: 4-amino-4-deoxychorismate synthase, encoded by RMU_SSC0000433.1_G000001
7. 4-amino-4-deoxychorismate => H+ + 4-aminobenzoate + pyruvate (EC 4.1.3.38)
   enzyme: aminodeoxychorismate lyase, encoded by RMU_SC0000071.1_G000001, RMU_SC0006926.1_G000027, RMU_SC0002818.1_G000006
8. (7,8-dihydropterin-6-yl)methyl diphosphate + 4-aminobenzoate => 7,8-dihydropteroate + diphosphate (EC 2.5.1.15)
   enzyme: dihydropteroate synthase, encoded by RMU_SC0001911.1_G000056, RMU_SC0038441.1_G000001
   follows step 5
9. L-glutamate + 7,8-dihydropteroate + ATP => H+ + 7,8-dihydrofolate monoglutamate + phosphate + ADP (EC 6.3.2.12)
   enzyme: dihydrofolate synthetase, encoded by RMU_SC0001232.1_G000007, RMU_SC0004184.1_G000001
10. a 7,8-dihydrofolate + NADPH + H+ => a tetrahydrofolate + NADP+ (EC 1.5.1.3)
   enzyme: dihydrofolate reductase, encoded by RMU_SC0007451.1_G000001, RMU_SC0002943.1_G000026, RMU_SC0003233.1_G000014, RMU_SC0003233.1_G000015, RMU_SC0009907.1_G000015, RMU_SSC0000067.1_G000050
11. a tetrahydrofolate + L-glutamate + ATP => a tetrahydrofolate + ADP + phosphate (EC 6.3.2.17)
   enzyme: folylpoly-alpha-glutamate synthetase, encoded by RMU_SC0000295.1_G000036, RMU_SC0011394.1_G000002
12. 5,6,7,8-tetrahydrofolate + L-glutamate + ATP => 2 H+ + THF-L-glutamate + ADP + phosphate (EC 6.3.2.17)
   enzyme: Tetrahydrofolate synthase, encoded by RMU_SC0000295.1_G000036, RMU_SC0011394.1_G000002
   follows step 10
13. UDP-α-D-glucose + 4-aminobenzoate => p-aminobenzoate-β-D-glucopyranosyl ester + UDP
   no enzyme is linked to this step in the database
   follows step 7
14. a 5,10-methenyltetrahydrofolate + H2O <=> an N10-formyltetrahydrofolate + H+ (EC 3.5.4.9)
   enzyme: methenyltetrahydrofolate cyclohydrolase, encoded by RMU_CO8497659.1_G000001, RMU_SC0005599.1_G000023, RMU_SC0005947.1_G000022, RMU_SC0006269.1_G000022, RMU_SC0032631.1_G000001, RMU_SC0003129.1_G000019
15. an N10-formyltetrahydrofolate + ADP + phosphate <=> a tetrahydrofolate + ATP + formate (EC 6.3.4.3)
   enzyme: formate:tetrahydropteroylpolyglutamate ligase, encoded by RMU_SC0016124.1_G000001, RMU_SSC0000432.1_G000078

Genes (30): RMU_SC0001521.1_G000012, RMU_SC0002038.1_G000009, RMU_SSC0000372.1_G000031, RMU_SC0035333.1_G000001, RMU_SC0041981.1_G000001, RMU_SC0008241.1_G000007, RMU_SC0001911.1_G000056, RMU_SC0038441.1_G000001, RMU_SSC0000433.1_G000001, RMU_SC0000071.1_G000001, RMU_SC0006926.1_G000027, RMU_SC0002818.1_G000006, RMU_SC0001232.1_G000007, RMU_SC0004184.1_G000001, RMU_SC0007451.1_G000001, RMU_SC0002943.1_G000026, RMU_SC0003233.1_G000014, RMU_SC0003233.1_G000015, RMU_SC0009907.1_G000015, RMU_SSC0000067.1_G000050, RMU_SC0000295.1_G000036, RMU_SC0011394.1_G000002, RMU_CO8497659.1_G000001, RMU_SC0005599.1_G000023, RMU_SC0005947.1_G000022, RMU_SC0006269.1_G000022, RMU_SC0032631.1_G000001, RMU_SC0003129.1_G000019, RMU_SC0016124.1_G000001, RMU_SSC0000432.1_G000078

The pathway described above is: tetrahydrofolate biosynthesis II

Identifier: PWY-3742
Pathway class: Folate Biosynthesis
Evidence in the reference record: computational

Summary (from the reference record of this pathway):
General information: Tetrahydrofolate (vitamin B9) and its derivatives, commonly termed folates, are vital cofactors for enzymes mediating one-carbon-transfer reactions [PMID 9190084] [PMID 10785666]. Folates are involved in a wide range of key metabolic functions including the biosynthesis of methionine, purines, thymidylate and panthotenate. In plants folates are also involved in photorespiration, amino acid metabolism and chloroplastic protein biosynthesis [PMID 11960743] [PMID 12644692]. The fluxes through C1 pathways mediated by folates are especially high for methylated compounds such as the secondary metabolites lignin, alkaloids and betaines and for primary metabolites such as choline, pectine and chlorophyll [PMID 11337394]. Although the biosynthetic steps in microbial folate biosynthesis essentially mirror the plant variant several differences are noteworthy. In contrast to the bacteria pathway (superpathway of tetrahydrofolate biosynthesis and salvage) which predominantly takes place in the cytosol, the plant variant of tetrahydrofolate biosynthesis is split between three subcellular compartments [PMID 11960743]. Several plant enzymes involved in the tetrahydrofolate biosynthesis differ from their microbial counterparts with regard to functionality, regulation and composition [PMID 9190084] [PMID 14745019] [PMID 15500462]. Plants prefer the polyglutamylated forms of folates (compare folate polyglutamylation, folate polyglutamylation II) since the turnover rate of those compounds is markedly increased [PMID 9190084] and meets the high demands for folates as observed in plants [PMID 11960743]. In addition the conjugated forms of folate facilitate the retention of the vitamin within the cell and its subcellular compartments [PMID 1916088]. Bacteria, fungi, and plants synthesize folates de novo, but humans are unable to synthesize folate and need a dietary supply. Lack of folate is the most serious vitamin deficiency decease for humans and results in reduced DNA synthesis and cell division rate. Folates are, to a varying degree, all unstable, due to the oxidative cleavage into pteridine and pPABA glutamate moieties which is additionally promoted by light. The high demand for folate in fundamental metabolic processes and their chemical susceptibility to oxygen and light may be part of the difficulties to prevent folate deficiency even in highly developed countries and has aroused intensive research to genetically engineer the folate biosynthetic pathway. Special information: Folates are tripartite molecules and are made up of pterin, p-aminobenzoate (pABA) and glutamate moieties. In plants the pterin moiety is formed from GTP in the cytosol, which couples to pABA (synthesized in plastids) in mitochondria followed by subsequent glutamylation and reduction steps which may take place in cytosol, mitochondria and plastids [PMID 11960743] [PMID 11752472]. The one-carbon units are either attached to the N-5 of the pterin moiety, to the N-10 of the pAPA moiety or are brigded in between those two (e.g. 5,10-methenyl or methylene-THF). Increased efforts in research to unravel the plant folate biosynthesis have recently resulted in the cloning of the missing plant enzymes - aminodeoxychorismate synthase (ADCS) [PMID 14745019], aminodeoxychorismate lyase (ADC lyase) [PMID 15500462] and dihydroneopterin aldolase (DHN aldolase) [PMID 15107504] [PMID 15165863]completing the enzymatic steps in folate biosynthesis. In the pABA branch a reaction unique to plants has been identified, which reversibly converts pABA to its glucose ester by a cytosolic glucosyltransferase. It has been shown that most of the pAPA in plants exists as glucose ester. Although the physiological function of this reaction remains to be elucidated the glucose ester was proposed to be involved in storage and transportation processes of pAPA [PMID 12668665]. The complete set of folate enzymes is only present in mitochondria. However, the recent discovery that folylpolyglutamate synthases are present in cytosol, mitochondria and plastids with each of them encoded by a different gene in Arabidopsis thaliana [PMID 11752472] points to the fact that at least parts of the pathway can be carried out independently in those compartments. Interestingly, the enzyme hydrolyzing the polyglutamylated folates (γ-glutamyl hydrolase) has been found to be an extracellular enzyme in plants [PMID 8912628]. Consequently, the transport and exact conversion of folates and their derivatives within the different cell compartments and their regulation pattern remains to be clarified before successfully attempting the endeavor to genetically engineer this pathway.
